# Enzyme classification > EC_3 hydrolases > EC_3.4 hydrolase acting on peptide bond (peptidase)

Organism: Panicum hallii
Source: MapMan bin assignment (PLAZA 5.0)

Genes assigned to this bin (21):
- Pahal.2G124300
- Pahal.5G050700
- Pahal.9G250500
- Pahal.2G069800
- Pahal.7G341700
- Pahal.4G067000
- Pahal.3G128400
- Pahal.7G243000
- Pahal.7G332550
- Pahal.4G035500
- Pahal.2G118000
- Pahal.8G198500
- Pahal.6G205000
- Pahal.7G252600
- Pahal.4G035600
- Pahal.6G205100
- Pahal.9G250600
- Pahal.2G318100
- Pahal.9G421900
- Pahal.2G435100
- Pahal.4G035300

Identifier: 50.3.4
Parent bin: Enzyme classification > EC_3 hydrolases
